UDP-alpha-D-glucuronate biosynthesis in Apium graveolens

Class: Nucleotide-sugar biosynthesis. Proteins placed by automatic annotation (unreviewed entries).

Sub-pathway: UDP-alpha-D-glucuronate from UDP-alpha-D-glucose
Step 1 of 1: UDP-glucose 6-dehydrogenase (EC 1.1.1.22). Genes: AG4045_015275 (A0A6L5B9J0)
  UDP-alpha-D-glucose + 2 NAD(+) + H2O = UDP-alpha-D-glucuronate + 2 NADH + 3 H(+) [RHEA:23596]
